A KEGG organism pathway
Organism: Tissierella sp. MB52-C2 (Prokaryotes > Bacteria > other Bacillota > Tissierella)
Derived from the reference map by orthology, which does not show that the pathway is active here.

Reaction sequence 1 (genes listed for only part of it)
Step 1: D-Fructose 6-phosphate <=> D-Mannose 6-phosphate. D-Mannose 6-phosphate <=> D-Fructose 6-phosphate (R00772, EC 5.3.1.8). Catalysed by mannose-1-phosphate guanylyltransferase / mannose-6-phosphate isomerase: RBU61_14885.
Step 2: D-Mannose 6-phosphate <=> D-Mannose 1-phosphate. Reaction R01818. No gene is listed for this step.
Step 3: D-Mannose 1-phosphate => GDP-mannose. GTP + D-Mannose 1-phosphate <=> Diphosphate + GDP-mannose (R00885, EC 2.7.7.13). Catalysed by mannose-1-phosphate guanylyltransferase / mannose-6-phosphate isomerase: RBU61_14885.

Further reactions
  D-Fructose 6-phosphate => D-Fructose 1,6-bisphosphate. ATP + D-Fructose 6-phosphate <=> ADP + D-Fructose 1,6-bisphosphate (R00756, EC 2.7.1.11). Catalysed by 6-phosphofructokinase 1: pfkA (RBU61_04795).
  D-Fructose 1,6-bisphosphate => D-Fructose 6-phosphate. D-Fructose 1,6-bisphosphate + H2O <=> D-Fructose 6-phosphate + Orthophosphate (R00762, EC 3.1.3.11). Catalysed by fructose-1,6-bisphosphatase II: glpX (RBU61_15205).
  D-Fructose 1,6-bisphosphate <=> D-Glyceraldehyde 3-phosphate. D-Fructose 1,6-bisphosphate <=> Glycerone phosphate + D-Glyceraldehyde 3-phosphate (R01068, EC 4.1.2.13). Catalysed by fructose-bisphosphate aldolase, class II: RBU61_15215.
  D-Glyceraldehyde 3-phosphate <=> Glycerone phosphate (R01015, EC 5.3.1.1). Catalysed by triosephosphate isomerase (TIM): tpiA (RBU61_03805).
  D-Fructose 1-phosphate <=> Glycerone phosphate + D-Glyceraldehyde (R02568, EC 4.1.2.13). Catalysed by fructose-bisphosphate aldolase, class II: RBU61_15215.
  L-Fuculose 1-phosphate => (S)-Lactaldehyde + Glycerone phosphate. L-Fuculose 1-phosphate <=> Glycerone phosphate + (S)-Lactaldehyde (R02262, EC 4.1.2.17). Catalysed by L-fuculose-phosphate aldolase: RBU61_10025.
  D-Allose 6-phosphate <=> D-Allulose 6-phosphate (R09030, EC 5.3.1.6). Catalysed by ribose 5-phosphate isomerase B: rpiB (RBU61_15150).

Name of this pathway: Fructose and mannose metabolism - Tissierella sp. MB52-C2
KEGG pathway tiz00051
Class: Metabolism > Carbohydrate metabolism
